# Araip.LQ8SS targets

Organism: Arachis ipaensis
Source: PlantRegMap
Method: promoter motif matches that lie in conserved elements or pass the FunTFBS conservation filter

Targets with a functional binding site (FunTFBS) (9):
Araip.U6PZK, Araip.N4SBU, Araip.QJ7G3, Araip.4Y0Y0, Araip.TE0TX, Araip.PV815, Araip.9P4NA, Araip.X2J58, Araip.6IS7T

Targets with a motif in a conserved element (73):
Araip.10FU5, Araip.2IP70, Araip.2QM99, Araip.3Z2Y1, Araip.45CYV, Araip.4I0AH, Araip.4KH5L, Araip.4L2JI, Araip.4N0QC, Araip.562HR, Araip.60J6B, Araip.64DA4, Araip.653RU, Araip.694KK, Araip.7L3BE, Araip.807VL, Araip.98Y4F, Araip.9J8TJ, Araip.AUI0I, Araip.B110E, Araip.B9VV8, Araip.BM7TB, Araip.CLH7E, Araip.CR7P8, Araip.CXE1G,
Araip.D5K21, Araip.E58R7, Araip.E7MA9, Araip.EP9BN, Araip.F536R, Araip.F8M4F, Araip.FIS9B, Araip.FT11M, Araip.G4SZ0, Araip.G99TB, Araip.GL9W5, Araip.H1W3S, Araip.H47JD, Araip.HHF9U, Araip.K4U0Q, Araip.L5Z5H, Araip.LDK96, Araip.M2G3P, Araip.M8P59, Araip.MAF20, Araip.N6A90, Araip.NA2UP, Araip.NAM54, Araip.NY6BB, Araip.PX0QP,
Araip.PYL7B, Araip.Q0IX6, Araip.QA9FS, Araip.R5EGC, Araip.RG980, Araip.RM2KP, Araip.RR7DM, Araip.RR9FR, Araip.SV52G, Araip.T9GS8, Araip.TG77A, Araip.VHP1S, Araip.W08EH, Araip.W6GNF, Araip.W87M0, Araip.W9LDE, Araip.XHN90, Araip.XX28B, Araip.XZ67I, Araip.Y64TL, Araip.Y8JCL, Araip.YK09Y, Araip.YN3UM
